MapMan bin: Cytoskeleton organisation > microfilament network > actin-membrane compartment interaction > NET-type actin-membrane nexus protein families > actin-binding protein (NET4)
Species: Oryza sativa Kitaake
Database: MapMan bin assignment (PLAZA 5.0)
Identifier: 20.2.5.1.4
Parent bin: Cytoskeleton organisation > microfilament network > actin-membrane compartment interaction > NET-type actin-membrane nexus protein families

Genes assigned to this bin (3):
- OsKitaake01g047500
- OsKitaake01g047700
- OsKitaake05g050900
